Protein neddylation in Cylindrobasidium torrendii FP15055 ss-10

Class: Protein modification. Proteins placed by automatic annotation (unreviewed entries).

Other members. Genes: CYLTODRAFT_418243 (A0A0D7BPE4), CYLTODRAFT_387691 (A0A0D7BRU5)
